Pathway: Porphyrin metabolism - Pyrobaculum calidifontis
KEGG pathway pcl00860
Organism: Pyrobaculum calidifontis (Prokaryotes > Archaea > Thermoproteota > Pyrobaculum)
Genes are placed on KEGG's reference pathway by orthology. The organism may not use every step.
Class: Metabolism > Metabolism of cofactors and vitamins

[Cobalamin biosynthesis, anaerobic, uroporphyrinogen III => sirohydrochlorin => cobyrinate a,c-diamide (module M00924, partly present)]
1. Uroporphyrinogen III => Precorrin 2. 2 S-Adenosyl-L-methionine + Uroporphyrinogen III <=> 2 S-Adenosyl-L-homocysteine + Precorrin 2 (R03194, EC 2.1.1.107). Catalysed by uroporphyrin-III C-methyltransferase: Pcal_1713, Pcal_1440.
2. Precorrin 2 => Sirohydrochlorin. Precorrin 2 + NAD+ <=> Sirohydrochlorin + NADH + H+ (R03947, EC 1.3.1.76). Catalysed by precorrin-2 dehydrogenase: Pcal_1710.
3. Sirohydrochlorin => Cobalt-sirohydrochlorin. Reaction R05807. No gene is listed for this step.
4. Cobalt-sirohydrochlorin => Cobalt-factor III. Cobalt-sirohydrochlorin + S-Adenosyl-L-methionine <=> Cobalt-factor III + S-Adenosyl-L-homocysteine (R05808, EC 2.1.1.151). Catalysed by precorrin-2/cobalt-factor-2 C20-methyltransferase: Pcal_1522.
5. Cobalt-factor III => Cobalt-precorrin 4. S-Adenosyl-L-methionine + Cobalt-factor III + Reduced acceptor <=> S-Adenosyl-L-homocysteine + Cobalt-precorrin 4 + Acceptor (R11580, EC 2.1.1.272). Catalysed by precorrin-3B C17-methyltransferase / cobalt-factor III methyltransferase: Pcal_1525.
6. Cobalt-precorrin 4 => Cobalt-precorrin 5A. Cobalt-precorrin 4 + S-Adenosyl-L-methionine <=> Cobalt-precorrin 5A + S-Adenosyl-L-homocysteine (R05810, EC 2.1.1.271). Catalysed by precorrin-4/cobalt-precorrin-4 C11-methyltransferase: Pcal_1521.
7. Cobalt-precorrin 5A => Cobalt-precorrin 5B. Cobalt-precorrin 5A + H2O <=> Cobalt-precorrin 5B + Acetaldehyde (R07772, EC 3.7.1.12). Catalysed by cobalt-precorrin 5A hydrolase: Pcal_1529.
8. Cobalt-precorrin 5B => Cobalt-precorrin 6. Cobalt-precorrin 5B + S-Adenosyl-L-methionine <=> Cobalt-precorrin 6 + S-Adenosyl-L-homocysteine (R07773, EC 2.1.1.195). Catalysed by cobalt-precorrin-5B (C1)-methyltransferase: Pcal_1524.
9. Cobalt-precorrin 6 => Cobalt-dihydro-precorrin 6. Reaction R05812. No gene is listed for this step.
10. Cobalt-dihydro-precorrin 6 => Cobalt-precorrin 7. Cobalt-dihydro-precorrin 6 + S-Adenosyl-L-methionine <=> Cobalt-precorrin 7 + S-Adenosyl-L-homocysteine + CO2 (R07774, EC 2.1.1.196). Catalysed by cobalt-precorrin-6B (C15)-methyltransferase: Pcal_1523.
11. Cobalt-precorrin 7 => Cobalt-precorrin 8. Cobalt-precorrin 7 + S-Adenosyl-L-methionine <=> Cobalt-precorrin 8 + S-Adenosyl-L-homocysteine (R07775, EC 2.1.1.289). Catalysed by cobalt-precorrin-7 (C5)-methyltransferase: Pcal_1528.
12. Cobalt-precorrin 8 <=> Cobyrinate (R05814, EC 5.4.99.60). Catalysed by precorrin-8X/cobalt-precorrin-8 methylmutase: Pcal_1526.
13. Cobyrinate => Cob(II)yrinate a,c diamide. Cobyrinate + 2 L-Glutamine + 2 ATP + 2 H2O <=> Cob(II)yrinate a,c diamide + 2 L-Glutamate + 2 ADP + 2 Orthophosphate (R05815, EC 6.3.5.11). Catalysed by cobyrinic acid a,c-diamide synthase: Pcal_1441.

[Siroheme biosynthesis, glutamyl-tRNA => siroheme (module M00846, partly present)]
1. L-Glutamyl-tRNA(Glu) => (S)-4-Amino-5-oxopentanoate. L-Glutamyl-tRNA(Glu) + NADPH + H+ <=> (S)-4-Amino-5-oxopentanoate + tRNA(Glu) + NADP+ (R04109, EC 1.2.1.70). Catalysed by glutamyl-tRNA reductase: Pcal_1481, Pcal_2034.
2. (S)-4-Amino-5-oxopentanoate => 5-Aminolevulinate. 5-Aminolevulinate <=> (S)-4-Amino-5-oxopentanoate (R02272, EC 5.4.3.8). Catalysed by glutamate-1-semialdehyde 2,1-aminomutase: Pcal_1717.
3. 5-Aminolevulinate => Porphobilinogen. 2 5-Aminolevulinate <=> Porphobilinogen + 2 H2O (R00036, EC 4.2.1.24). Catalysed by porphobilinogen synthase: Pcal_1709.
4. Porphobilinogen => Hydroxymethylbilane. 4 Porphobilinogen + H2O <=> Hydroxymethylbilane + 4 Ammonia (R00084, EC 2.5.1.61). Catalysed by hydroxymethylbilane synthase: Pcal_1707.
5. Hydroxymethylbilane => Uroporphyrinogen III. Hydroxymethylbilane <=> Uroporphyrinogen III + H2O (R03165, EC 4.2.1.75). Catalysed by uroporphyrinogen-III synthase: Pcal_1712, Pcal_1461, Pcal_1458.
6. Uroporphyrinogen III => Precorrin 2. Reaction R03194 (Pcal_1713, Pcal_1440), as in step 1 of module M00924.
7. Precorrin 2 => Sirohydrochlorin. Reaction R03947 (Pcal_1710), as in step 2 of module M00924.
8. Sirohydrochlorin => Siroheme. Reaction R02864. No gene is listed for this step.

[Cobalamin biosynthesis, aerobic, uroporphyrinogen III => precorrin 2 => cobyrinate a,c-diamide (module M00925, partly present)]
1. Uroporphyrinogen III => Precorrin 2. Reaction R03194 (Pcal_1713, Pcal_1440), as in step 1 of module M00924.
2. Precorrin 2 => Precorrin 3A. S-Adenosyl-L-methionine + Precorrin 2 <=> S-Adenosyl-L-homocysteine + Precorrin 3A + H+ (R03948, EC 2.1.1.130). Catalysed by precorrin-2/cobalt-factor-2 C20-methyltransferase: Pcal_1522.
3. Precorrin 3A => Precorrin 3B. Reaction R05217. No gene is listed for this step.
4. Precorrin 3B => Precorrin 4. S-Adenosyl-L-methionine + Precorrin 3B <=> S-Adenosyl-L-homocysteine + Precorrin 4 (R05180, EC 2.1.1.131). Catalysed by precorrin-3B C17-methyltransferase / cobalt-factor III methyltransferase: Pcal_1525.
5. Precorrin 4 => Precorrin 5. S-Adenosyl-L-methionine + Precorrin 4 <=> S-Adenosyl-L-homocysteine + Precorrin 5 (R05181, EC 2.1.1.133). Catalysed by precorrin-4/cobalt-precorrin-4 C11-methyltransferase: Pcal_1521.
6. Precorrin 5 => Precorrin 6X. Reaction R05219. No gene is listed for this step.
7. Precorrin 6X => Precorrin 6Y. Reaction R05150. No gene is listed for this step.
8. Precorrin 6Y => Precorrin 8X. Reaction R05149. No gene is listed for this step.
9. Precorrin 8X <=> Hydrogenobyrinate (R05177, EC 5.4.99.61). Catalysed by precorrin-8X/cobalt-precorrin-8 methylmutase: Pcal_1526.
10. Hydrogenobyrinate => Hydrogenobyrinate a,c diamide. Hydrogenobyrinate + 2 L-Glutamine + 2 ATP + 2 H2O <=> Hydrogenobyrinate a,c diamide + 2 Orthophosphate + 2 L-Glutamate + 2 ADP (R05224, EC 6.3.5.9). Catalysed by cobyrinic acid a,c-diamide synthase: Pcal_1441.
11. Hydrogenobyrinate a,c diamide => Cob(II)yrinate a,c diamide. Reaction R05227. No gene is listed for this step.

[Heme biosynthesis, archaea, siroheme => heme (module M00847, partly present)]
1. Siroheme => 12,18-Didecarboxysiroheme. Reaction R12000. No gene is listed for this step.
2. 12,18-Didecarboxysiroheme <=> Fe-coproporphyrin III (R12001). Catalysed by Fe-coproporphyrin III synthase: Pcal_1706.
3. Fe-coproporphyrin III => Heme. Fe-coproporphyrin III + 2 S-Adenosyl-L-methionine <=> Heme + 2 CO2 + 2 5'-Deoxyadenosine + 2 L-Methionine (R12002, EC 1.3.98.6). Catalysed by AdoMet-dependent heme synthase: Pcal_1716.

[Further reactions]
L-Glutamate => L-Glutamyl-tRNA(Glu). tRNA(Glu) + L-Glutamate + ATP <=> L-Glutamyl-tRNA(Glu) + Diphosphate + AMP (R05578, EC 6.1.1.17). Catalysed by glutamyl-tRNA synthetase: Pcal_1137.
Cob(II)yrinate a,c diamide => Adenosyl cobyrinate a,c diamide. 2 ATP + 2 Cob(II)yrinate a,c diamide + [Reduced NADPH---hemoprotein reductase] <=> 2 Triphosphate + 2 Adenosyl cobyrinate a,c diamide + [Oxidized NADPH---hemoprotein reductase] (R12184, EC 2.5.1.17). Catalysed by cob(I)alamin adenosyltransferase: Pcal_1540.
Adenosyl cobyrinate hexaamide => Adenosyl cobinamide. ATP + Adenosyl cobyrinate hexaamide + (R)-1-Aminopropan-2-ol <=> ADP + Orthophosphate + Adenosyl cobinamide (R07302, EC 6.3.1.10). Catalysed by adenosylcobinamide-phosphate synthase: Pcal_1539.
Adenosyl cobyrinate hexaamide => Adenosyl cobinamide phosphate. Adenosyl cobyrinate hexaamide + D-1-Aminopropan-2-ol O-phosphate + ATP <=> Adenosyl cobinamide phosphate + ADP + Orthophosphate (R06529, EC 6.3.1.10). Catalysed by adenosylcobinamide-phosphate synthase: Pcal_1539.
Adenosyl cobinamide phosphate => Adenosine-GDP-cobinamide. Adenosyl cobinamide phosphate + GTP <=> Adenosine-GDP-cobinamide + Diphosphate (R05222, EC 2.7.7.62). Catalysed by adenosylcobinamide-phosphate guanylyltransferase: Pcal_1545.
Adenosine-GDP-cobinamide + alpha-Ribazole => Cobamide coenzyme. Cobamide coenzyme + GMP <=> Adenosine-GDP-cobinamide + alpha-Ribazole (R05223, EC 2.7.8.26). Catalysed by adenosylcobinamide-GDP ribazoletransferase: Pcal_1535.
Cob(I)yrinate a,c diamide => Adenosyl cobyrinate a,c diamide. Cob(I)yrinate a,c diamide + ATP <=> Adenosyl cobyrinate a,c diamide + Triphosphate (R05220, EC 2.5.1.17). Catalysed by cob(I)alamin adenosyltransferase: Pcal_1540.
Fe2+ => Fe3+. Oxygen + 4 Fe2+ + 4 H+ <=> 4 Fe3+ + 2 H2O (R00078, EC 1.16.3.1). Catalysed by bacterioferritin: Pcal_0389.
Heme => Heme O. Heme + H2O + trans,trans-Farnesyl diphosphate <=> Heme O + Diphosphate (R07411, EC 2.5.1.141). Catalysed by heme o synthase: Pcal_1923, Pcal_1946.
Cob(I)alamin => Cobamide coenzyme. ATP + Cob(I)alamin <=> Triphosphate + Cobamide coenzyme (R01492, EC 2.5.1.17). Catalysed by cob(I)alamin adenosyltransferase: Pcal_1540.
Cobinamide => Adenosyl cobinamide. ATP + Cobinamide <=> Triphosphate + Adenosyl cobinamide (R07268, EC 2.5.1.17). Catalysed by cob(I)alamin adenosyltransferase: Pcal_1540.
